Organism: Clostridium gasigenes. Proteins placed by automatic annotation (unreviewed entries).

Sub-pathway: L-tryptophan from chorismate
Step 5 of 5: tryptophan synthase (EC 4.2.1.20). Genes: trpB (SAMN04488529_101552, A0A1H0MRL2)
  (1S,2R)-1-C-(indol-3-yl)glycerol 3-phosphate + L-serine = D-glyceraldehyde 3-phosphate + L-tryptophan + H2O [RHEA:10532]

Pathway: L-tryptophan biosynthesis (amino-acid biosynthesis) in Clostridium gasigenes.
